Path2Models BMID000000142021: Retinol metabolism
Organism: Pyrobaculum oguniense (strain DSM 13380 / JCM 10595 / TE7)
2 reactions and 2 genes.
The model assigns no subsystems; reactions are grouped by the KEGG pathway of their KEGG reaction, so a group may be only a fragment of its pathway. Arrows are two-way because the pipeline did not curate directions.

1. retinol:NAD+ oxidoreductase (MNXR4592_i), EC 1.1.1.1, 1.1.1.105
   H(+) + NADH(2-) + retinal <=> all-trans-retinol + NAD(+)  (intracellular)
   Genes: Pogu_2006 or Pogu_2670

2. retinol: NADP+ oxidoreductase (MNXR4593_i), EC 1.1.1.-, 1.1.1.105, 1.1.1.300
   H(+) + retinal + NADPH <=> all-trans-retinol + NADP(+)  (intracellular)
   Genes: Pogu_2006 or Pogu_2670